Folate transport and metabolism - Latilactobacillus graminis
KEGG pathway lgm04981
Organism: Latilactobacillus graminis (Prokaryotes > Bacteria > Bacilli > Latilactobacillus)
The steps and any description are KEGG's general ones. This genome's genes are matched to them by orthology.
Class: Organismal Systems > Digestive system

Genes
  LG542_03240: 5-formyltetrahydrofolate cyclo-ligase [K01934; EC 6.3.3.2]
  LG542_05185: dihydrofolate reductase [K00287; EC 1.5.1.3]
  LG542_04080: serine hydroxymethyltransferase [K00600; EC 2.1.2.1]
  LG542_05190: thymidylate synthase [K00560; EC 2.1.1.45]
